Organism: Homo sapiens

Components:
1. SIRT2 (NAD-dependent protein deacetylase sirtuin-2, UniProt Q8IXJ6)
2. DUS3L (tRNA-dihydrouridine(47) synthase [NAD(P)(+)]-like, UniProt Q96G46)
3. GPAM (Glycerol-3-phosphate acyltransferase 1, mitochondrial, UniProt Q9HCL2)

hu.MAP: huMAP3_15063.1
Evidence: machine learning method evidence used in automatic assertion (ECO:0008004)

Complex: Predicted complex DUS3L-GPAM-SIRT2
Complex Portal accession: CPX-23726